One subsystem of EMBL GEMs Roseomonas gilardii U14 5, a genome-scale metabolic model of Roseomonas gilardii U14 5: 43 reactions and 37 genes.
The model file names no subsystems; reactions are grouped by the subsystem or pathway that their identifiers have in BiGG, VMH, KEGG or MetaCyc, so a group may be only a fragment of its pathway.

reaction | equation | compartment | EC | gene rule | PMID
Arsenate reductase | Arsenate + 2 Reduced glutathione → Arsenite + Oxidized glutathione + H2O | cytosol | 1.20.4.1 | WP_037225139.1 | -
Chloride transport out via proton antiport (2:1) (periplasm) | H+ [cytosol] + 2 Chloride [periplasm] → 2 Chloride [cytosol] + H+ [periplasm] | several | - | WP_075798227.1 | -
Glycosyl transferase | Enterochelin + UDPglucose → H+ + UDP + Enterobactin monoglycosylated | cytosol | - | - | -
Glycosyl transferase | UDPglucose + Enterobactin monoglycosylated → H+ + UDP + Salmochelin-S4 | cytosol | - | - | -
FMNH2-dependent monooxygenase | Reduced FMN + Isethionic acid + O2 → FMN + Glycolaldehyde + H+ + H2O + Sulfite | cytosol | 1.14.14.5 | WP_075799546.1 | -
FMNH2-dependent monooxygenase (methanesulfonate) | Reduced FMN + Methanesulfonate + O2 → Formaldehyde + FMN + H+ + H2O + Sulfite | cytosol | 1.14.14.5 | WP_075799546.1 | -
FMNH2-dependent monooxygenase (ethanesulfonate) | Ethanesulfonate + Reduced FMN + O2 → Acetaldehyde + FMN + H+ + H2O + Sulfite | cytosol | - | WP_075799546.1 | -
FMNH2-dependent monooxygenase (butanesulfonate) | Butanesulfonate + Reduced FMN + O2 → Butanal + FMN + H+ + H2O + Sulfite | cytosol | 1.14.14.5 | WP_075799546.1 | -
FMNH2-dependent monooxygenase (sulfoacetate) | Reduced FMN + O2 + Sulfoacetate → FMN + Glyoxylate + H+ + H2O + Sulfite | cytosol | - | WP_075799546.1 | -
Enterochelin transport (secretion periplasm) | Enterochelin [periplasm] + H+ [periplasm] → H+ [cytosol] + Enterochelin [extracellular space] | several | - | WP_075798878.1 or WP_083670553.1 | -
Mercury (Hg+2) ABC transporter (periplasm) | ATP [cytosol] + H2O [cytosol] + Hg2+ [cytosol] → ADP [cytosol] + H+ [cytosol] + Phosphate [cytosol] + Hg2+ [periplasm] | several | - | WP_075798179.1 | -
Mercury (Hg+2) transport out via proton antiport (periplasm) | Hg2+ [cytosol] + H+ [periplasm] → H+ [cytosol] + Hg2+ [periplasm] | several | - | WP_075797377.1 or WP_075798907.1 | -
Magnesium (+2) transport in via diffusion | Magnesium [periplasm] → Magnesium [cytosol] | several | - | WP_075798478.1 | -
Magnesium (Mg+2) ABC transporter (ubtake, periplasm) | ATP [cytosol] + H2O [cytosol] + Magnesium [periplasm] → ADP [cytosol] + H+ [cytosol] + Magnesium [cytosol] + Phosphate [cytosol] | several | 3.6.3.2 | WP_075799978.1 or WP_075800007.1 | -
Manganese (Mn+2) transport out via proton antiport (periplasm) | Mn2+ [cytosol] + H+ [periplasm] → H+ [cytosol] + Mn2+ [periplasm] | several | - | WP_007002449.1 or WP_075797377.1 or WP_075798907.1 | -
Molybdate transport via ABC system (periplasm) | ATP [cytosol] + H2O [cytosol] + Molybdate [periplasm] → ADP [cytosol] + H+ [cytosol] + Molybdate [cytosol] + Phosphate [cytosol] | several | 3.6.3.29 | (WP_075799378.1 and WP_075799379.1 and WP_075799380.1) or (WP_075797323.1 and WP_075797324.1 and WP_075797325.1 and WP_075799820.1) | -
Sodium proton antiporter (H:NA is 2) (periplasm) | Sodium [cytosol] + 2 H+ [periplasm] → 2 H+ [cytosol] + Sodium [periplasm] | several | - | WP_075798933.1 | -
Sodium transport out via proton antiport (cytoplasm to periplasm) | Sodium [cytosol] + H+ [periplasm] → H+ [cytosol] + Sodium [periplasm] | several | - | WP_075799802.1 or WP_075799989.1 or WP_075800283.1 | -
Ammonia reversible transport (periplasm) | Ammonium [periplasm] ⇌ Ammonium [cytosol] | several | - | WP_075796915.1 (can also be spontaneous) | -
Nitrite transport in via proton symport, reversible (periplasm) | H+ [periplasm] + Nitrite [periplasm] ⇌ H+ [cytosol] + Nitrite [cytosol] | several | - | WP_075797102.1 | -
Phosphate reversible transport via symport (periplasm) | H+ [periplasm] + Phosphate [periplasm] ⇌ H+ [cytosol] + Phosphate [cytosol] | several | - | WP_075797666.1 or WP_075798519.1 | -
Phosphate transport via ABC system (uptake, periplasm) | ATP [cytosol] + H2O [cytosol] + Phosphate [periplasm] → ADP [cytosol] + H+ [cytosol] + 2 Phosphate [cytosol] | several | 3.6.3.27 | WP_075798878.1 and WP_075798879.1 and WP_075800080.1 and WP_083670743.1 | -
Salmochelin S4 transport secretion periplasm | H+ [periplasm] + Salmochelin-S4 [periplasm] → H+ [cytosol] + Salmochelin-S4 [extracellular space] | several | - | - | -
Sulfate transport via ABC system (periplasm) | ATP [cytosol] + H2O [cytosol] + Sulfate [periplasm] → ADP [cytosol] + H+ [cytosol] + Phosphate [cytosol] + Sulfate [cytosol] | several | 3.6.3.25 | (WP_075799378.1 and WP_075799379.1 and WP_075799380.1) or (WP_075797323.1 and WP_075797324.1 and WP_075797325.1 and WP_075799820.1) | -
Thiosulfate transport via ABC system (periplasm) | ATP [cytosol] + H2O [cytosol] + Thiosulfate [periplasm] → ADP [cytosol] + H+ [cytosol] + Phosphate [cytosol] + Thiosulfate [cytosol] | several | 3.6.3.25 | WP_075797323.1 and WP_075797324.1 and WP_075797325.1 and WP_075799820.1 | -
Cadmium (Cd+2) ABC transporter (periplasm) | ATP [cytosol] + Cadmium [cytosol] + H2O [cytosol] → ADP [cytosol] + H+ [cytosol] + Phosphate [cytosol] + Cadmium [periplasm] | several | 3.6.3.46 | WP_075798179.1 | -
Cadmium (+2) transport in via permease (no H+) | Cadmium [periplasm] → Cadmium [cytosol] | several | - | - | -
Cadmium (Cd+2) transport out via proton antiport (periplasm) | Cadmium [cytosol] + H+ [periplasm] → H+ [cytosol] + Cadmium [periplasm] | several | - | WP_007002449.1 or WP_075797377.1 or WP_075798907.1 | -
Cobalt (Co+2) ABC transporter (periplasm) | ATP [cytosol] + Co2+ [cytosol] + H2O [cytosol] → ADP [cytosol] + H+ [cytosol] + Phosphate [cytosol] + Co2+ [periplasm] | several | - | WP_075798179.1 | -
Cobalt transport in via permease (no H+) | Co2+ [periplasm] → Co2+ [cytosol] | several | - | WP_075798478.1 | -
Cobalt (Co+2) transport out via proton antiport (periplasm) | Co2+ [cytosol] + H+ [periplasm] → H+ [cytosol] + Co2+ [periplasm] | several | - | WP_007002449.1 or WP_075797377.1 or WP_075798907.1 | -
Copper (Cu+2) ABC transporter (periplasm) | ATP [cytosol] + Cu2+ [cytosol] + H2O [cytosol] → ADP [cytosol] + H+ [cytosol] + Phosphate [cytosol] + Cu2+ [periplasm] | several | 3.6.3.4 | WP_019460575.1 or WP_075798179.1 | -
Copper transport in via permease (no H+) | Cu2+ [periplasm] → Cu2+ [cytosol] | several | - | - | -
Iron (II) transport via ABC system (periplasm) | ATP [cytosol] + H2O [cytosol] + Fe2+ [periplasm] → ADP [cytosol] + Fe2+ [cytosol] + H+ [cytosol] + Phosphate [cytosol] | several | - | WP_075797062.1 or WP_075797972.1 | -
Iron (Fe+2) transport out via proton antiport (periplasm) | Fe2+ [cytosol] + H+ [periplasm] → H+ [cytosol] + Fe2+ [periplasm] | several | - | WP_075797377.1 or WP_075798907.1 | -
Potassium transport in via proton symport (periplasm) | H+ [periplasm] + Potassium [periplasm] → H+ [cytosol] + Potassium [cytosol] | several | - | WP_083671017.1 | -
Potassium transport out via proton antiport (periplasm) | Potassium [cytosol] + H+ [periplasm] → H+ [cytosol] + Potassium [periplasm] | several | - | WP_075798735.1 or WP_075799234.1 or WP_075799802.1 or WP_075799989.1 | -
Nickle (Ni+2) ABC transporter (periplasm) | ATP [cytosol] + H2O [cytosol] + Nickel [cytosol] → ADP [cytosol] + H+ [cytosol] + Phosphate [cytosol] + Nickel [periplasm] | several | 3.6.3.24 | WP_075798179.1 | -
Nickel (+2) transport in via permease (no H+) | Nickel [periplasm] → Nickel [cytosol] | several | - | WP_075798478.1 | -
Nickle (Ni+2) transport out via proton antiport (periplasm) | Nickel [cytosol] + H+ [periplasm] → H+ [cytosol] + Nickel [periplasm] | several | - | WP_007002449.1 or WP_075797377.1 or WP_075798907.1 | -
Zinc (Zn+2) ABC transporter, efflux (periplasm) | ATP [cytosol] + H2O [cytosol] + Zinc [cytosol] → ADP [cytosol] + H+ [cytosol] + Phosphate [cytosol] + Zinc [periplasm] | several | 3.6.3.5 | WP_007002454.1 or WP_075798179.1 | -
Zinc transport in via permease (no H+) | Zinc [periplasm] → Zinc [cytosol] | several | - | - | -
Zinc (Zn+2) transport out via proton antiport (periplasm) | Zinc [cytosol] + H+ [periplasm] → H+ [cytosol] + Zinc [periplasm] | several | - | WP_007002449.1 or WP_075797377.1 or WP_075798907.1 | -

Subsystem: Inorganic Ion Transport and Metabolism